L-serine biosynthesis in Sediminivirga luteola

Class: Amino-acid biosynthesis. Proteins placed by automatic annotation (unreviewed entries).

Sub-pathway: L-serine from 3-phospho-D-glycerate
Step 1 of 3: phosphoglycerate dehydrogenase (EC 1.1.1.95); 2-oxoglutarate reductase (EC 1.1.1.399). Genes: GCM10011333_01820 (A0A8J2TV92)
  (2R)-3-phosphoglycerate + NAD(+) = 3-phosphooxypyruvate + NADH + H(+) [RHEA:12641]
  (R)-2-hydroxyglutarate + NAD(+) = 2-oxoglutarate + NADH + H(+) [RHEA:49612]
Step 2 of 3: phosphoserine transaminase (EC 2.6.1.52). Genes: serC (GCM10011333_03000, A0A8J2XJR1)
  O-phospho-L-serine + 2-oxoglutarate = 3-phosphooxypyruvate + L-glutamate [RHEA:14329]
  4-(phosphooxy)-L-threonine + 2-oxoglutarate = (R)-3-hydroxy-2-oxo-4-phosphooxybutanoate + L-glutamate [RHEA:16573]
Step 3 of 3: phosphoserine phosphatase (EC 3.1.3.3). Genes: GCM10011333_27020 (A0A8J2U020)
  O-phospho-D-serine + H2O = D-serine + phosphate [RHEA:24873]
  O-phospho-L-serine + H2O = L-serine + phosphate [RHEA:21208]
